Lysine biosynthesis in Jeotgalibaca dankookensis EX-07

Genome GCF_002005405.1 (Bacilli); 3 of 12 orthologous groups present.

- Asd, Aspartate-semialdehyde dehydrogenase (COG0136; EC 1.2.1.11): BW727_RS02640 (WP_062467691.1, 345 aa)
- DapA, 4-hydroxy-tetrahydrodipicolinate synthase (COG0329; EC 4.3.3.7): BW727_RS07140 (WP_062470687.1, 306 aa)
- AbgB, N-acetyldiaminopimelate deacetylase (COG1473; EC 3.5.1.47): BW727_RS00960 (WP_217994405.1, 399 aa), BW727_RS01740 (WP_217994410.1, 402 aa), BW727_RS07120 (WP_217994424.1, 393 aa), BW727_RS08485 (WP_062471629.1, 393 aa)
Not found in this genome: MetL1 (COG0527), DapB (COG0289), DapD (COG2171), DapF (COG0253), LysA (COG0019), ARO8 (COG1167), LysX (COG0189), Lys2b (COG3320), Saccharopine reductase (COG1748)
